Citric Acid Cycle in Neptunomonas japonica DSM 18939
Subsystem of EMBL GEMs Neptunomonas japonica DSM 18939, a genome-scale metabolic model of Neptunomonas japonica DSM 18939. It holds 13 reactions and 17 genes.
The model file names no subsystems; reactions are grouped by the subsystem or pathway that their identifiers have in BiGG, VMH, KEGG or MetaCyc, so a group may be only a fragment of its pathway.

1. Oxoglutarate dehydrogenase (dihydrolipoamide S-succinyltransferase), EC 2.3.1.61
   CoA + S Succinyldihydrolipoamide => Succinyl-CoA + Dihydrolipoamide  (cytosol)
   Genes: WP_028469195.1

2. Succinyl-CoA synthetase (ADP-forming), EC 6.2.1.5
   ATP + CoA + Succinate <=> ADP + Phosphate + Succinyl-CoA  (cytosol)
   Genes: WP_028469197.1 and WP_028469198.1

3. Fumarase, EC 4.2.1.2
   Fumarate + H2O <=> L-Malate  (cytosol)
   Genes: WP_028468647.1 or WP_028470524.1

4. Malate dehydrogenase, EC 1.1.1.37
   L-Malate + NAD+ <=> H+ + NADH + Oxaloacetate  (cytosol)
   Genes: WP_028470069.1

5. Citrate synthase, EC 2.3.3.3
   Acetyl-CoA + H2O + Oxaloacetate => Citrate + CoA + H+  (cytosol)
   Genes: WP_028469189.1

6. Aconitase, EC 4.2.1.3
   Citrate <=> Isocitrate  (cytosol)
   Genes: WP_028470218.1

7. Aconitase (half-reaction B, Isocitrate hydro-lyase), EC 4.2.1.3
   Cis-Aconitate + H2O <=> Isocitrate  (cytosol)
   Genes: WP_028470218.1

8. Isocitrate dehydrogenase (NADP), EC 1.1.1.42
   Isocitrate + NADP+ <=> 2-Oxoglutarate + CO2 + NADPH  (cytosol)
   Genes: WP_028468935.1 or WP_028470670.1

9. 2-Oxogluterate dehydrogenase, EC 2.3.1.61
   2-Oxoglutarate + CoA + NAD+ => CO2 + NADH + Succinyl-CoA  (cytosol)
   Genes: WP_028469194.1 and WP_028469195.1 and WP_028469196.1

10. Aconitase (half-reaction A, Citrate hydro-lyase), EC 4.2.1.3
   Citrate <=> Cis-Aconitate + H2O  (cytosol)
   Genes: WP_028470218.1

11. Malate dehydrogenase (ubiquinone 8 as acceptor)
   L-Malate + Ubiquinone-8 => Oxaloacetate + Ubiquinol-8  (cytosol)
   Genes: WP_028469960.1

12. Malate dehydrogenase (menaquinone 8 as acceptor)
   L-Malate + Menaquinone 8 => Menaquinol 8 + Oxaloacetate  (cytosol)
   Genes: WP_028469960.1

13. Succinate dehydrogenase, EC 1.3.5.1
   FADH2 + Fumarate => FAD + Succinate  (cytosol)
   Genes: WP_028469190.1 and WP_028469191.1 and WP_028469192.1 and WP_028469193.1

Genes: WP_028470218.1, WP_028469195.1, WP_028469194.1, WP_028469196.1, WP_028469189.1, WP_028468647.1, WP_028470524.1, WP_028468935.1, WP_028470670.1, WP_028470069.1, WP_028469960.1, WP_028469190.1, WP_028469191.1, WP_028469192.1, WP_028469193.1, WP_028469197.1, WP_028469198.1